EMBL GEMs Treponema berlinense ATCC BAA 909: Nitrogen metabolism
Organism: Treponema berlinense ATCC BAA 909
3 reactions.
The model file names no subsystems; reactions are grouped by the subsystem or pathway that their identifiers have in BiGG, VMH, KEGG or MetaCyc, so a group may be only a fragment of its pathway.

1. Nitrate reductase (Ubiquinol-8) (NO3R1bpp)
   Ubiquinol-8 [cytosol] + Nitrate [periplasm] => Ubiquinone-8 [cytosol] + H2O [periplasm] + Nitrite [periplasm]

2. Nitrite Reductase (Ubiquinole-8, periplasm) (NTRIR3pp)
   3 Ubiquinol-8 [cytosol] + 2 H+ [periplasm] + Nitrite [periplasm] => 3 Ubiquinone-8 [cytosol] + 2 H2O [periplasm] + Ammonium [periplasm]

3. Nitrate reductase (Menaquinol-8) (periplasm) (NO3R2bpp), EC 1.7.99.4
   Menaquinol 8 [cytosol] + Nitrate [periplasm] => Menaquinone 8 [cytosol] + H2O [periplasm] + Nitrite [periplasm]